GMP biosynthesis in Thermosulfuriphilus ammonigenes

Class: Purine metabolism. Proteins placed by automatic annotation (unreviewed entries).

Sub-pathway: GMP from XMP (L-Gln route)
Step 1 of 1: GMP synthase (glutamine-hydrolyzing) (EC 6.3.5.2). Genes: guaA (G4V39_03695, A0A6G7PV85)
  XMP + L-glutamine + ATP + H2O = GMP + L-glutamate + AMP + diphosphate + 2 H(+) [RHEA:11680]
